UDP-alpha-D-xylose biosynthesis in Aspergillus wentii DTO 134E9

Class: Nucleotide-sugar biosynthesis. Proteins placed by automatic annotation (unreviewed entries).

Sub-pathway: UDP-alpha-D-xylose from UDP-alpha-D-glucuronate
Step 1 of 1: UDP-glucuronate decarboxylase (EC 4.1.1.35). Genes: ASPWEDRAFT_24040 (A0A1L9RTD1), ASPWEDRAFT_180998 (A0A1L9RXK6)
  UDP-alpha-D-glucuronate + H(+) = UDP-alpha-D-xylose + CO2 [RHEA:23916]
